Organism: Rosa multiflora
Source: RmultifloraCyc enzyme list, placed on PMN pathways by enzyme name (computationally predicted pathway/genome database)

Reactions in order:
1. prenyl diphosphate + an adenosine37 in tRNA => N6-(3-methylbut-2-en-1-yl)-adenosine37 in tRNA + diphosphate (EC 2.5.1.75)
   enzyme: tRNA dimethylallyltransferase, encoded by RMU_SSC0000480.1_G000027, RMU_SC0000400.1_G000020, RMU_SC0000404.1_G000011, RMU_SC0001211.1_G000003, RMU_SC0007525.1_G000003, RMU_SC0007525.1_G000009, RMU_SC0003653.1_G000029, RMU_SC0004373.1_G000012, RMU_SC0012521.1_G000010, RMU_SSC0000309.1_G000055
2. N6-(3-methylbut-2-en-1-yl)-adenosine37 in tRNA + dioxygen + a reduced two electron carrier => cis-hydroxy-prenyl-tRNA + H2O + an oxidized electron carrier
   no enzyme is linked to this step in the database
3. cis-hydroxy-prenyl-tRNA => cis-zeatin riboside monophosphate
   no enzyme is linked to this step in the database
4. cis-zeatin riboside monophosphate + H2O => cis-zeatin riboside + phosphate
   no enzyme is linked to this step in the database
5. cis-zeatin riboside + H2O => D-ribofuranose + cis-zeatin
   no enzyme is linked to this step in the database

Genes (10): RMU_SSC0000480.1_G000027, RMU_SC0000400.1_G000020, RMU_SC0000404.1_G000011, RMU_SC0001211.1_G000003, RMU_SC0007525.1_G000003, RMU_SC0007525.1_G000009, RMU_SC0003653.1_G000029, RMU_SC0004373.1_G000012, RMU_SC0012521.1_G000010, RMU_SSC0000309.1_G000055

The pathway described above is: cis-zeatin biosynthesis

Identifier: PWY-2781
Synonyms: cis-cytokinins biosynthesis; tRNA-dependent cytokinin biosynthesis
Pathway class: Cytokinin Biosynthesis
Linked pathways: cis-zeatin -> cytokinin-O-glucosides biosynthesis; prenyl diphosphate -> mevalonate pathway I
Evidence in the reference record: experimental
References: PMID 14726522, 11999372

Summary (from the reference record of this pathway):
General Information: cytokinins have profound physiological roles in plants, e.g. promotion of cell division, release of lateral buds from apical dominance, and delay of senescence. The biological activity of cytokinins have long been studied. However, the uncertainty persists as to how different classes of cytokinins play different roles in plant development. The main form of cytokinin in plant cytoplasmic prenylated-tRNAs is cis-zeatin. Although cis-zeatins can sometimes be found in plants in the tRNA-free form [PMID 12228609], and even be the predominant form of cytokinins in the species Cicer arietinum [PMID 9701607], the physiological relevance of cis-hydroxylated cytokinins remains unclear. Indeed, in plants, it has been shown that cis-cytokinins have only low activity. The most biologically-relevant cytokinins have a trans-hydroxylated N6 side-chain. With the uncovered existence of a zeatin cis-trans isomerase [PMID 12231873] came the postulate that cis-type cytokinins could contribute to the synthesis of trans-type cytokinins. This possibility is however thought to be improbable [PMID 14726522]. In Arabidopsis thaliana the trans-type cytokinins are synthesized in plastids from DMAPP precursors originating from the plastidic methylerythritol (MEP) pathway (see trans-zeatin biosynthesis), conversely the cis-type cytokinins are synthesized through prenylation of tRNA molecules in the cytosol using DMAPP precursors originating from the cytosolic mevalonate (MVA) pathway. Key Notes on the Enzymes: so far only one enzyme has been characterized for the tRNA-dependent cytokinin biosynthesis in Arabidopsis. The tRNA isopentenyltransferase activity of the enzyme encoded by IPT2 was demonstrated by heterologous expression of the gene in yeast [PMID 11999372]. To date no enzyme able to catalyze the stereo-specific hydroxylation of the isoprene side chain has been found and it is not known whether this hydroxylation step occurs after pentenylation of the tRNA adenine using DMAPP as a substrate or whether an hydroxylated analogue of DMAPP could give cis-zeatin-tRNA directly [PMID 11999372].
